# RNA degradation - Segatella oris
KEGG pathway poc03018
Organism: Segatella oris (Prokaryotes > Bacteria > Bacteroidota > Segatella)
The steps and any description are KEGG's general ones. This genome's genes are matched to them by orthology.
Class: Genetic Information Processing > Folding, sorting and degradation

The correct processing, quality control and turnover of cellular RNA molecules are critical to many aspects in the expression of genetic information. In eukaryotes, two major pathways of mRNA decay exist and both pathways are initiated by poly(A) shortening of the mRNA. In the 5' to 3' pathway, this is followed by decapping which then permits the 5' to 3' exonucleolytic degradation of transcripts. In the 3' to 5' pathway, the exosome, a large multisubunit complex, plays a key role. The exosome exists in archaeal cells, too. In bacteria, endoribonuclease E, a key enzyme involved in RNA decay and processing, organizes a protein complex called degradosome. RNase E or R interacts with the phosphate-dependent exoribonuclease polynucleotide phosphorylase, DEAD-box helicases, and additional factors in the RNA-degrading complex.

Genes
- eno (NCTC13071_00830): Enolase [K01689; EC 4.2.1.11]
- pnp (NCTC13071_00933): Polyribonucleotide nucleotidyltransferase [K00962; EC 2.7.7.8]
- rnr (NCTC13071_02441): Ribonuclease R [K12573; EC 3.1.13.1]
- cshA (NCTC13071_00497): DEAD-box ATP-dependent RNA helicase CshA [K05592; EC 5.6.2.7]
- recQ_1 (NCTC13071_00346): ATP-dependent DNA helicase recQ [K03654; EC 5.6.2.4]
- recQ_2 (NCTC13071_01058): ATP-dependent DNA helicase recQ [K03654; EC 5.6.2.4]
- rho (NCTC13071_01103): Transcription termination factor Rho [K03628]
- rny (NCTC13071_01900): Ribonuclease Y [K18682; EC 3.1.-.-]
- pfkA_1 (NCTC13071_01318): 6-phosphofructokinase isozyme 1 [K00850; EC 2.7.1.11]
- dnaK (NCTC13071_00072): Heat shock protein 70 [K04043]
- groL (NCTC13071_01945): chaperonin GroEL [K04077; EC 5.6.1.7]
- cca (NCTC13071_02401): Multifunctional CCA protein [K00974; EC 2.7.7.72, 3.1.3.-, 3.1.4.-]
